A KEGG organism pathway
Organism: Clostridium botulinum B1 Okra (Prokaryotes > Bacteria > Clostridia > Clostridium)
Projected from a reference pathway through KEGG orthologs, so not all of it need apply to this organism.

[Reactions]
* Ascorbate => L-Ascorbate 6-phosphate. Protein N(pi)-phospho-L-histidine + Ascorbate <=> Protein histidine + L-Ascorbate 6-phosphate (R07671, EC 2.7.1.194). Catalysed by ascorbate PTS system EIIA or EIIAB component: CLD_2483; ascorbate PTS system EIIB component: CLD_2484; ascorbate PTS system EIIC component: CLD_2485.
* D-Glucuronolactone <=> D-Glucarate. D-Glucuronolactone + NAD+ + 2 H2O <=> D-Glucarate + NADH + H+ (R02957, EC 1.2.1.3). Catalysed by aldehyde dehydrogenase (NAD+): CLD_3461.
* 2,5-Dioxopentanoate <=> 2-Oxoglutarate. 2,5-Dioxopentanoate + NADP+ + H2O <=> 2-Oxoglutarate + NADPH + H+ (R00264, EC 1.2.1.3). Catalysed by aldehyde dehydrogenase (NAD+): CLD_3461.

The pathway described above: Ascorbate and aldarate metabolism - Clostridium botulinum B1 Okra
KEGG pathway cbb00053
Class: Metabolism > Carbohydrate metabolism
